Aminobenzoate degradation - Halalkalicoccus jeotgali
KEGG pathway hje00627
Organism: Halalkalicoccus jeotgali (Prokaryotes > Archaea > Methanobacteriota > Halalkalicoccus)
Genes are placed on KEGG's reference pathway by orthology. The organism may not use every step.
Class: Metabolism > Xenobiotics biodegradation and metabolism

## Reactions
Anthranilate => Anthraniloyl-CoA. ATP + Anthranilate + CoA <=> AMP + Diphosphate + Anthraniloyl-CoA (R00982, EC 6.2.1.32). Catalysed by 2-aminobenzoate-CoA ligase: HacjB3_15636.
Benzoyl phosphate => Benzoate. Benzoyl phosphate + H2O <=> Benzoate + Orthophosphate (R01421, EC 3.6.1.7). Catalysed by acylphosphatase: HacjB3_01155, HacjB3_09305.
4-Hydroxyphenylglyoxylate => 4-Hydroxybenzaldehyde. 4-Hydroxyphenylglyoxylate <=> 4-Hydroxybenzaldehyde + CO2 (R02672, EC 4.1.1.7). Catalysed by benzoylformate decarboxylase: HacjB3_12410.
alpha-Oxo-benzeneacetic acid => Benzaldehyde. alpha-Oxo-benzeneacetic acid <=> Benzaldehyde + CO2 (R01764, EC 4.1.1.7). Catalysed by benzoylformate decarboxylase: HacjB3_12410.
Benzamide => Benzoate. Benzamide + H2O <=> Benzoate + Ammonia (R05590, EC 3.5.1.4). Catalysed by amidase: HacjB3_02195, HacjB3_03005, HacjB3_16646, HacjB3_18683.
